# Vancomycin resistance - Thermoanaerobacterium thermosaccharolyticum DSM 571
KEGG pathway ttm01502
Organism: Thermoanaerobacterium thermosaccharolyticum DSM 571 (Prokaryotes > Bacteria > Clostridia > Thermoanaerobacterium)
Derived from the reference map by orthology, which does not show that the pathway is active here.
Class: Human Diseases > Drug resistance: antimicrobial

Vancomycin (VCM) is a glycopeptide antibiotic agent that inhibits the synthesis of peptidolgycan in the production of bacterial cell walls. It is active in most Gram-positive bacteria and acts by binding to the D-Ala-D-Ala C-terminus of pentapeptide, thus blocking the addition of subunits to the peptidoglycan backbone. The resistance to VCM was first described among enterococci in the late 1980s in Europe. Subsequently, vancomycin-resistant enteococci (VRE) have been observed in many countries. The genes encoding resistance are carried on plasmids that can tranfer themselves from cell to cell and on tranponsons that can jump from plamids to the chromosome. Up to now, at least six resistance operon types are characterized, namely VanA, VanB, VanC, VanD, VanE and VanG. The VanA and VanB operons are detected on plasmids or in the chromosome, whereas the rest are found in the chromosome. In addition, Streptomyces, which is non-pathogenic, non-glycopeptide-producing actinomycete, also shows high-level resistance to VCM. In Streptomyces, novel genes (vanK and vanJ) are characterized with no counterparts found in the resistance clusters of pathogenic bacteria. The expression of vancomycin resistance pathway is induced by the VanS-VanR two component system, and D-Ala-D-Lac or D-Ala-D-Ser dipsipeptides are formed in place of D-Ala-D-Ala dipeptide. Thus, VCM cannot bind to pentadepsipeptide[D-Lac] or pentadepsipeptide[D-Ser]. The D-Ala-D-Lac variation shows high levels of resistance to VCM, especially in VanA type, wheras the D-Ala-D-Ser variation shows low levels of resistance. The modified pepidoglycan can interact with cross-linking enzymes (PBPs), thus cell wall is successfully formed.

Genes:
- Tthe_1769: phospho-N-acetylmuramoyl-pentapeptide-transferase [K01000; EC 2.7.8.13]
- Tthe_0537: alanine racemase [K01775; EC 5.1.1.1]
- Tthe_0219: D-alanine/D-alanine ligase [K01921; EC 6.3.2.4]
- Tthe_1770: UDP-N-acetylmuramoylalanyl-D-glutamyl-2,6-diaminopimelate/D-alanyl-D-alanyl ligase [K01929; EC 6.3.2.10]
- Tthe_1766: UDP-N-acetylglucosamine--N-acetylmuramyl-(pentapeptide) pyrophosphoryl-undecaprenol N-acetylglucosamine transferase [K02563; EC 2.4.1.227]
